Organism: Aspergillus turcosus. Proteins placed by automatic annotation (unreviewed entries).

Sub-pathway: acetyl-CoA from acetate
Step 1 of 2: acetate kinase (EC 2.7.2.1). Genes: CFD26_108029 (A0A229Z1T7)
  acetate + ATP = acetyl phosphate + ADP [RHEA:11352]

Pathway: acetyl-CoA biosynthesis (metabolic intermediate biosynthesis) in Aspergillus turcosus.
